A KEGG organism pathway
Organism: Gigantopelta aegis (peltospirid snail) (Eukaryotes > Animals > other Protostomes > Mollusks)
Derived from the reference map by orthology, which does not show that the pathway is active here.

[Interactions and regulation (reference wiring, genes placed by orthology)]
- 121380055 [RAPTOR]/121392343 [RAPTOR] binds 121390027 [MTOR].
- 121390027 [MTOR] binds 121379000 [MLST8]/121391404 [MLST8].
- The complex of 121380055 [RAPTOR]/121392343 [RAPTOR] + 121390027 [MTOR] + 121379000 [MLST8]/121391404 [MLST8] inhibits the complex of 121369141 [ULK2] + 121373893 [ATG13] + 121380811 [ATG101] by phosphorylation.
- The complex of 121380055 [RAPTOR]/121392343 [RAPTOR] + 121390027 [MTOR] + 121379000 [MLST8]/121391404 [MLST8] activates 121385348 [IGBP1].
- 121385348 [IGBP1] activates 121378411 [PPP2C].
- 121378411 [PPP2C] inhibits the complex of 121369141 [ULK2] + 121373893 [ATG13] + 121380811 [ATG101] by dephosphorylation.
- 121369141 [ULK2] activates 121373893 [ATG13].
- 121373893 [ATG13] binds 121380811 [ATG101].
- 121382717 [PIK3C3] activates 1-Phosphatidyl-D-myo-inositol by phosphorylation.
- 121375866 [ATG10L] activates 121378723 [ATG12].
- 121369628 [ATG5] binds 121378723 [ATG12].
- 121369195 [ATG16L1] binds the complex of 121378723 [ATG12] + 121369628 [ATG5].
- The complex of 121369195 [ATG16L1] + 121378723 [ATG12] + 121369628 [ATG5] indirectly activates 121388257 [GABARAP]/121390515 [GABARAP].
- The complex of 121369195 [ATG16L1] + 121378723 [ATG12] + 121369628 [ATG5] activates 121373303 [ATG3].
- 121373303 [ATG3] activates 121388257 [GABARAP]/121390515 [GABARAP].
- 121367475 [ATG4]/121376004 [ATG4]/121392555 [ATG4] activates 121388257 [GABARAP]/121390515 [GABARAP].
- 121367475 [ATG4]/121376004 [ATG4]/121392555 [ATG4] inhibits the complex of 121388257 [GABARAP]/121390515 [GABARAP] + Phosphatidylethanolamine.
- 121369155 [ATG7] activates 121378723 [ATG12] and 121388257 [GABARAP]/121390515 [GABARAP].

[Genes]
- 121382717: phosphatidylinositol 3-kinase catalytic subunit type 3-like [K00914; EC 2.7.1.137]
- 121378411: serine/threonine-protein phosphatase 2A catalytic subunit beta isoform [K04382; EC 3.1.3.16]
- 121390027: serine/threonine-protein kinase mTOR-like isoform X1 [K07203; EC 2.7.11.1]
- 121380055: regulatory-associated protein of mTOR-like isoform X1 [K07204]
- 121392343: LOW QUALITY PROTEIN: regulatory-associated protein of mTOR-like [K07204]
- 121379000: target of rapamycin complex subunit lst8-like [K08266]
- 121391404: LOW QUALITY PROTEIN: target of rapamycin complex subunit lst8-like [K08266]
- 121369141: serine/threonine-protein kinase unc-51-like [K08269; EC 2.7.11.1]
- 121373893: autophagy-related protein 13-like [K08331]
- 121390060: phosphoinositide 3-kinase regulatory subunit 4-like [K08333; EC 2.7.11.1]
- 121387527: beclin-1-like isoform X1 [K08334]
- 121378723: ubiquitin-like protein ATG12 isoform X1 [K08336]
- 121369155: ubiquitin-like modifier-activating enzyme ATG7 [K08337]
- 121369628: autophagy protein 5-like [K08339]
- 121388257: gamma-aminobutyric acid receptor-associated protein-like 2 [K08341]
- 121390515: gamma-aminobutyric acid receptor-associated protein [K08341]
- 121367475: cysteine protease ATG4B-like [K08342; EC 3.4.22.-]
- 121376004: cysteine protease ATG4C-like [K08342; EC 3.4.22.-]
- 121392555: LOW QUALITY PROTEIN: cysteine protease ATG4D-like [K08342; EC 3.4.22.-]
- 121373303: ubiquitin-like-conjugating enzyme ATG3 isoform X1 [K08343]
- 121385348: immunoglobulin-binding protein 1-like [K17606]
- 121375866: ubiquitin-like-conjugating enzyme ATG10 [K17888]
- 121369195: autophagy-related protein 16-1-like [K17890]
- 121371346: autophagy-related protein 2 homolog A-like isoform X1 [K17906]
- 121381095: autophagy-related protein 9A-like [K17907]
- 121379366: WD repeat domain phosphoinositide-interacting protein 2-like isoform X1 [K17908]
- 121380811: autophagy-related protein 101-like [K19730]

The pathway described above: Autophagy - other - Gigantopelta aegis (peltospirid snail)
KEGG pathway gae04136
Class: Cellular Processes > Transport and catabolism
